Ribosome - Kangiella aquimarina
KEGG pathway kam03010
Organism: Kangiella aquimarina (Prokaryotes > Bacteria > other Gammaproteobacteria > Kangiella)
Genes are placed on KEGG's reference pathway by orthology. The organism may not use every step.
Only part of this genome's gene assignments is listed here.
Class: Genetic Information Processing > Translation

[Genes]
  rplA (SR900_12455): large subunit ribosomal protein L1 [K02863]
  rplJ (SR900_12450): large subunit ribosomal protein L10 [K02864]
  rplK (SR900_12460): large subunit ribosomal protein L11 [K02867]
  rplN (SR900_12355): large subunit ribosomal protein L14 [K02874]
  rplO (SR900_12310): large subunit ribosomal protein L15 [K02876]
  rplP (SR900_12370): large subunit ribosomal protein L16 [K02878]
  rplQ (SR900_12275): large subunit ribosomal protein L17 [K02879]
  rplR (SR900_12325): large subunit ribosomal protein L18 [K02881]
  rplB (SR900_12390): large subunit ribosomal protein L2 [K02886]
  rplT (SR900_06190): large subunit ribosomal protein L20 [K02887]
  rplV (SR900_12380): large subunit ribosomal protein L22 [K02890]
  rplW (SR900_12395): large subunit ribosomal protein L23 [K02892]
  rplX (SR900_12350): large subunit ribosomal protein L24 [K02895]
  rpmA (SR900_09815): large subunit ribosomal protein L27 [K02899]
  rpmB (SR900_03835): large subunit ribosomal protein L28 [K02902]
  rpmC (SR900_12365): large subunit ribosomal protein L29 [K02904]
  rplC (SR900_12405): large subunit ribosomal protein L3 [K02906]
  rpmD (SR900_12315): large subunit ribosomal protein L30 [K02907]
  rpmE (SR900_03715): large subunit ribosomal protein L31 [K02909]
  rpmF (SR900_08635): large subunit ribosomal protein L32 [K02911]
  rpmG (SR900_03830): large subunit ribosomal protein L33 [K02913]
  rpmH (SR900_01815): large subunit ribosomal protein L34 [K02914]
  rpmI (SR900_06185): large subunit ribosomal protein L35 [K02916]
  rpmJ (SR900_12300): large subunit ribosomal protein L36 [K02919]
  rplD (SR900_12400): large subunit ribosomal protein L4 [K02926]
  rplE (SR900_12345): large subunit ribosomal protein L5 [K02931]
  rplL (SR900_12445): large subunit ribosomal protein L7/L12 [K02935]
  rplI (SR900_11765): large subunit ribosomal protein L9 [K02939]
  rpsA (SR900_10180): small subunit ribosomal protein S1 [K02945]
  rpsK (SR900_12290): small subunit ribosomal protein S11 [K02948]
  rpsL (SR900_12430): small subunit ribosomal protein S12 [K02950]
  rpsM (SR900_12295): small subunit ribosomal protein S13 [K02952]
  rpsN (SR900_12340): small subunit ribosomal protein S14 [K02954]
  rpsO (SR900_00530): small subunit ribosomal protein S15 [K02956]
  rpsP (SR900_10495): small subunit ribosomal protein S16 [K02959]
  rpsQ (SR900_12360): small subunit ribosomal protein S17 [K02961]
  rpsR (SR900_11770): small subunit ribosomal protein S18 [K02963]
  rpsS (SR900_12385): small subunit ribosomal protein S19 [K02965]
  rpsB (SR900_05310): small subunit ribosomal protein S2 [K02967]
  rpsT (SR900_09790): small subunit ribosomal protein S20 [K02968]
  rpsU (SR900_04040): small subunit ribosomal protein S21 [K02970]
  rpsC (SR900_12375): small subunit ribosomal protein S3 [K02982]
  rpsD (SR900_12285): small subunit ribosomal protein S4 [K02986]
  rpsE (SR900_12320): small subunit ribosomal protein S5 [K02988]
  rpsF (SR900_11775): small subunit ribosomal protein S6 [K02990]
  rpsG (SR900_12425): small subunit ribosomal protein S7 [K02992]
  rpsH (SR900_12335): small subunit ribosomal protein S8 [K02994]
  rpsI (SR900_11295): small subunit ribosomal protein S9 [K02996]
